Organism: Acinetobacter pseudolwoffii. Proteins placed by automatic annotation (unreviewed entries).

Sub-pathway: L-leucine from 3-methyl-2-oxobutanoate
Step 1 of 4: 2-isopropylmalate synthase (EC 2.3.3.13). Genes: leuA (F906_02269, N9KND1)
  3-methyl-2-oxobutanoate + acetyl-CoA + H2O = (2S)-2-isopropylmalate + CoA + H(+) [RHEA:21524]
Step 2 of 4: 3-isopropylmalate dehydratase (EC 4.2.1.33). Genes: leuD (F906_02323, N9KN73), leuC (F906_02324, N9KNJ0)
  (2R,3S)-3-isopropylmalate = (2S)-2-isopropylmalate [RHEA:32287]
Step 3 of 4: 3-isopropylmalate dehydrogenase (EC 1.1.1.85). Genes: leuB (F906_02321, N9LXL8)
  (2R,3S)-3-isopropylmalate + NAD(+) = 4-methyl-2-oxopentanoate + CO2 + NADH [RHEA:32271]
Step 4 of 4: branched-chain-amino-acid transaminase (EC 2.6.1.42). Genes: ilvE (F906_02197, N9M6A0)
  L-leucine + 2-oxoglutarate = 4-methyl-2-oxopentanoate + L-glutamate [RHEA:18321]
  L-valine + 2-oxoglutarate = 3-methyl-2-oxobutanoate + L-glutamate [RHEA:24813]
  L-isoleucine + 2-oxoglutarate = (S)-3-methyl-2-oxopentanoate + L-glutamate [RHEA:24801]

Pathway: L-leucine biosynthesis (amino-acid biosynthesis) in Acinetobacter pseudolwoffii.
